# RNA processing > RNA surveillance > exosome complex > EXO9 core complex > component MTR3/RRP41L

Organism: Oryza sativa ssp. japonica
Source: MapMan bin assignment (PLAZA 5.0)

Genes assigned to this bin (2):
- LOC4344519 (exosome complex component RRP41-like)
- LOC9269241 (exosome complex component RRP41-like)

Identifier: 16.4.1.1.9
Parent bin: RNA processing > RNA surveillance > exosome complex > EXO9 core complex
